Organism: Psychromicrobium lacuslunae. Proteins placed by automatic annotation (unreviewed entries).

Member: molybdopterin molybdotransferase (EC 2.10.1.1). Genes: UM93_01680 (A0A0D4BWT7), UM93_16370 (A0A0D4C2S1)
  adenylyl-molybdopterin + molybdate = Mo-molybdopterin + AMP + H(+) [RHEA:35047]
Member: GTP 3',8-cyclase (EC 4.1.99.22). Genes: moaA (UM93_01610, A0A0D4C2L6)
  GTP + AH2 + S-adenosyl-L-methionine = (8S)-3',8-cyclo-7,8-dihydroguanosine 5'-triphosphate + 5'-deoxyadenosine + L-methionine + A + H(+) [RHEA:49576]
Member: cyclic pyranopterin monophosphate synthase (EC 4.6.1.17). Genes: moaC (UM93_01685, A0A0D4BVW7)
  (8S)-3',8-cyclo-7,8-dihydroguanosine 5'-triphosphate = cyclic pyranopterin phosphate + diphosphate [RHEA:49580]
Other members. Genes: UM93_01690 (A0A0D4BW87)

Pathway: molybdopterin biosynthesis (cofactor biosynthesis) in Psychromicrobium lacuslunae.
